Organism: Sulfidibacter corallicola. Proteins placed by automatic annotation (unreviewed entries).

Member: UDP-N-acetylmuramate dehydrogenase (EC 1.3.1.98). Genes: murB (J3U87_19000, A0A8A4TM62)
  UDP-N-acetyl-alpha-D-muramate + NADP(+) = UDP-N-acetyl-3-O-(1-carboxyvinyl)-alpha-D-glucosamine + NADPH + H(+) [RHEA:12248]
Member: glutamate racemase (EC 5.1.1.3). Genes: murI (J3U87_12620, A0A8A4TVV6)
  L-glutamate = D-glutamate [RHEA:12813]
Member: UDP-N-acetylmuramoyl-L-alanine--D-glutamate ligase (EC 6.3.2.9). Genes: murD (J3U87_20870, A0A8A4TFR4)
  UDP-N-acetyl-alpha-D-muramoyl-L-alanine + D-glutamate + ATP = UDP-N-acetyl-alpha-D-muramoyl-L-alanyl-D-glutamate + ADP + phosphate + H(+) [RHEA:16429]
Member: UDP-N-acetylglucosamine 1-carboxyvinyltransferase (EC 2.5.1.7). Genes: murA (J3U87_12075, A0A8A4TT96)
  phosphoenolpyruvate + UDP-N-acetyl-alpha-D-glucosamine = UDP-N-acetyl-3-O-(1-carboxyvinyl)-alpha-D-glucosamine + phosphate [RHEA:18681]
Member: UDP-N-acetylmuramate--L-alanine ligase (EC 6.3.2.8). Genes: murC (J3U87_20855, A0A8A4TGW8)
  UDP-N-acetyl-alpha-D-muramate + L-alanine + ATP = UDP-N-acetyl-alpha-D-muramoyl-L-alanine + ADP + phosphate + H(+) [RHEA:23372]
Member: UDP-N-acetylmuramoyl-L-alanyl-D-glutamate--2,6-diaminopimelate ligase (EC 6.3.2.13). Genes: murE (J3U87_20885, A0A8A4TES8)
  UDP-N-acetyl-alpha-D-muramoyl-L-alanyl-D-glutamate + meso-2,6-diaminopimelate + ATP = UDP-N-acetyl-alpha-D-muramoyl-L-alanyl-gamma-D-glutamyl-meso-2,6-diaminopimelate + ADP + phosphate + H(+) [RHEA:23676]
Member: UDP-N-acetylmuramoyl-tripeptide--D-alanyl-D-alanine ligase (EC 6.3.2.10). Genes: murF (J3U87_20880, A0A8A4TDP4)
  D-alanyl-D-alanine + UDP-N-acetyl-alpha-D-muramoyl-L-alanyl-gamma-D-glutamyl-meso-2,6-diaminopimelate + ATP = UDP-N-acetyl-alpha-D-muramoyl-L-alanyl-gamma-D-glutamyl-meso-2,6-diaminopimeloyl-D-alanyl-D-alanine + ADP + phosphate + H(+) [RHEA:28374]
Member: phospho-N-acetylmuramoyl-pentapeptide-transferase (EC 2.7.8.13). Genes: mraY (J3U87_20875, A0A8A4TN80)
  UDP-N-acetyl-alpha-D-muramoyl-L-alanyl-gamma-D-glutamyl-meso-2,6-diaminopimeloyl-D-alanyl-D-alanine + di-trans,octa-cis-undecaprenyl phosphate = di-trans,octa-cis-undecaprenyl diphospho-N-acetyl-alpha-D-muramoyl-L-alanyl-D-glutamyl-meso-2,6-diaminopimeloyl-D-alanyl-D-alanine + UMP [RHEA:28386]
Member: undecaprenyldiphospho-muramoylpentapeptide beta-N-acetylglucosaminyltransferase (EC 2.4.1.227). Genes: murG (J3U87_20860, A0A8A4TFS5)
  di-trans,octa-cis-undecaprenyl diphospho-N-acetyl-alpha-D-muramoyl-L-alanyl-D-glutamyl-meso-2,6-diaminopimeloyl-D-alanyl-D-alanine + UDP-N-acetyl-alpha-D-glucosamine = di-trans,octa-cis-undecaprenyl diphospho-[N-acetyl-alpha-D-glucosaminyl-(1->4)]-N-acetyl-alpha-D-muramoyl-L-alanyl-D-glutamyl-meso-2,6-diaminopimeloyl-D-alanyl-D-alanine + UDP + H(+) [RHEA:31227]
Other members. Genes: murJ (J3U87_04015, A0A8A4TQZ6), J3U87_14945 (A0A8A4TWM3)

Pathway: peptidoglycan biosynthesis (cell wall biogenesis) in Sulfidibacter corallicola.
